MapMan bin: Solute transport > carrier-mediated transport > MFS superfamily > OCT family > organic cation transporter (OCT)
Species: Erigeron canadensis
Database: MapMan bin assignment (PLAZA 5.0)
Identifier: 24.2.2.3.2
Parent bin: Solute transport > carrier-mediated transport > MFS superfamily > OCT family

Genes assigned to this bin (6):
- ECA234G4416
- ECA236G0906
- ECA236G4908
- ECA240G3134
- ECA240G4758
- ECA248G2026
